Glycolysis in Allocoprococcus comes

Class: Carbohydrate degradation. Proteins placed by automatic annotation (unreviewed entries).

Sub-pathway: D-glyceraldehyde 3-phosphate and glycerone phosphate from D-glucose
Step 2 of 4: glucose-6-phosphate isomerase (EC 5.3.1.9). Genes: pgi (DWX03_03930, A0A3E4GQM8)
  alpha-D-glucose 6-phosphate = beta-D-fructose 6-phosphate [RHEA:11816]
Step 3 of 4: diphosphate--fructose-6-phosphate 1-phosphotransferase (EC 2.7.1.90). Genes: pfp (DWX03_05180, A0A412QJZ4)
  beta-D-fructose 6-phosphate + diphosphate = beta-D-fructose 1,6-bisphosphate + phosphate + H(+) [RHEA:13613]
Step 3 of 4: 6-phosphofructokinase (EC 2.7.1.11). Genes: pfkA (DWX03_08595, A0A174ABF0), pfkA (DWX03_12700, A0A174H185)
  beta-D-fructose 6-phosphate + ATP = beta-D-fructose 1,6-bisphosphate + ADP + H(+) [RHEA:16109]

Sub-pathway: D-glyceraldehyde 3-phosphate from glycerone phosphate
Step 1 of 1: triose-phosphate isomerase (EC 5.3.1.1). Genes: tpiA (DWX03_03410, A0A173XSB9)
  D-glyceraldehyde 3-phosphate = dihydroxyacetone phosphate [RHEA:18585]

Sub-pathway: pyruvate from D-glyceraldehyde 3-phosphate
Step 2 of 5: phosphoglycerate kinase (EC 2.7.2.3). Genes: pgk (DWX03_03405, A0A173SVF1)
  (2R)-3-phosphoglycerate + ATP = (2R)-3-phospho-glyceroyl phosphate + ADP [RHEA:14801]
Step 3 of 5: phosphoglycerate mutase (2,3-diphosphoglycerate-dependent) (EC 5.4.2.11); phosphoglycerate mutase (2,3-diphosphoglycerate-independent) (EC 5.4.2.12). Genes: gpmI (DWX03_03415, A0A3E4GSD3)
  (2R)-2-phosphoglycerate = (2R)-3-phosphoglycerate [RHEA:15901]
Step 4 of 5: phosphopyruvate hydratase (EC 4.2.1.11). Genes: eno (DWX03_04980, A0A174LZG8)
  (2R)-2-phosphoglycerate = phosphoenolpyruvate + H2O [RHEA:10164]
Step 5 of 5: pyruvate kinase (EC 2.7.1.40). Genes: pyk (DWX03_03435, A0A3R6DMF8)
  pyruvate + ATP = phosphoenolpyruvate + ADP + H(+) [RHEA:18157]
